Organism: Pararhodospirillum photometricum DSM 122, genome GCF_000284415.1 (Alphaproteobacteria); 3 of 8 orthologous groups of one pathway present.

- PdxB, 4-phosphoerythronate dehydrogenase (COG1052; EC 1.1.1.290): RSPPHO_RS04285 (WP_041794144.1, 327 aa)
  4-phospho-D-erythronate + NAD(+) = (R)-3-hydroxy-2-oxo-4-phosphooxybutanoate + NADH + H(+)
- dxs, Deoxyxylulose-5-phosphate synthase (COG1154; EC 2.2.1.7): RSPPHO_RS07735 (WP_014414714.1, 640 aa)
  D-glyceraldehyde 3-phosphate + pyruvate + H(+) = 1-deoxy-D-xylulose 5-phosphate + CO2
- pdxA, 4-hydroxy-L-threonine phosphate dehydrogenase PdxA (COG1995; EC 1.1.1.262): RSPPHO_RS06010 (WP_014414371.1, 349 aa)
  4-(phosphooxy)-L-threonine + NAD(+) = 3-amino-2-oxopropyl phosphate + CO2 + NADH
Not found in this genome: pdxJ (COG0854), pdxK (COG2240), pdxH (COG0259), SNZ1 (COG0214), SNZ2 (COG0311)

Pathway or system: Pyridoxal phosphate biosynthesis.
